NAD(+) biosynthesis in Aquimixticola soesokkakensis

Class: Cofactor biosynthesis. Proteins placed by automatic annotation (unreviewed entries).

Sub-pathway: iminoaspartate from L-aspartate (oxidase route)
Step 1 of 1: L-aspartate oxidase (EC 1.4.3.16). Genes: nadB (AQS8620_01838, A0A1Y5SS00)
  L-aspartate + O2 = iminosuccinate + H2O2 [RHEA:25876]

Sub-pathway: nicotinate D-ribonucleotide from nicotinate
Step 1 of 1: nicotinate phosphoribosyltransferase (EC 6.3.4.21). Genes: pncB (AQS8620_00261, A0A1Y5RFN7)
  5-phospho-alpha-D-ribose 1-diphosphate + nicotinate + ATP + H2O = nicotinate beta-D-ribonucleotide + ADP + phosphate + diphosphate [RHEA:36163]

Sub-pathway: quinolinate from iminoaspartate
Step 1 of 1: quinolinate synthase (EC 2.5.1.72). Genes: nadA (AQS8620_01839, A0A1Y5SQ62)
  iminosuccinate + dihydroxyacetone phosphate = quinolinate + phosphate + 2 H2O + H(+) [RHEA:25888]

Sub-pathway: nicotinate D-ribonucleotide from quinolinate
Step 1 of 1: nicotinate-nucleotide diphosphorylase (carboxylating) (EC 2.4.2.19). Genes: nadC (AQS8620_01837, A0A1Y5SR84)
  nicotinate beta-D-ribonucleotide + CO2 + diphosphate = quinolinate + 5-phospho-alpha-D-ribose 1-diphosphate + 2 H(+) [RHEA:12733]

Sub-pathway: deamido-NAD(+) from nicotinate D-ribonucleotide
Step 1 of 1: nicotinate-nucleotide adenylyltransferase (EC 2.7.7.18). Genes: nadD (AQS8620_02745, A0A1Y5TC41)
  nicotinate beta-D-ribonucleotide + ATP + H(+) = deamido-NAD(+) + diphosphate [RHEA:22860]

Sub-pathway: NAD(+) from deamido-NAD(+) (L-Gln route)
Step 1 of 1: NAD(+) synthase (glutamine-hydrolyzing) (EC 6.3.5.1). Genes: nadE (AQS8620_01141, A0A1Y5S681)
  deamido-NAD(+) + L-glutamine + ATP + H2O = L-glutamate + AMP + diphosphate + NAD(+) + H(+) [RHEA:24384]
